One subsystem of AGORA2 Finegoldia magna BVS033A4, a genome-scale metabolic model of Finegoldia magna BVS033A4, version 2.01: 23 reactions and 21 genes.

reaction | equation | compartment | EC | gene rule | PMID
alcohol dehydrogenase (ethanol) | Ethanol + Nicotinamide adenine dinucleotide <-> Acetaldehyde + proton + Nicotinamide adenine dinucleotide - reduced | cytosol | 1.1.1.1, 1.1.1.71 | HMPREF9289_RS09015 | -
Aldehyde Dehydrogenase (Acetaldehyde, NAD) | Acetaldehyde + Water + Nicotinamide adenine dinucleotide -> Acetate + 2 proton + Nicotinamide adenine dinucleotide - reduced | cytosol | 1.2.1.3, 1.2.1.5 | HMPREF9289_RS00385 | -
Acetyl Coenzyme A Synthetase | Acetate + ATP + Coenzyme A -> Acetyl-CoA + AMP + Diphosphate | cytosol | 6.2.1.1 | - | -
aldehyde dehydrogenase D glyceraldehyde NAD | D-Glyceraldehyde + Water + Nicotinamide adenine dinucleotide -> D-glycerate + 2 proton + Nicotinamide adenine dinucleotide - reduced | cytosol | - | HMPREF9289_RS00385 | -
Enolase | D-Glycerate 2-phosphate <-> Water + Phosphoenolpyruvate | cytosol | 4.2.1.11 | 866773.4.246_3.peg | -
Pyruvate Kinase | ADP + proton + Phosphoenolpyruvate -> ATP + Pyruvate | cytosol | 2.7.1.40 | 866773.4.1462_36.peg | -
Pyruvate,phosphate dikinase. | ATP + hydrogenphosphate + Pyruvate -> AMP + proton + Phosphoenolpyruvate + Diphosphate | cytosol | 2.7.9.1 | HMPREF9289_RS01310 | -
fructose-1-phosphate kinase | ATP + D-Fructose 1-phosphate -> ADP + D-Fructose 1,6-bisphosphate + proton | cytosol | 2.7.1.56 | HMPREF9289_RS04450 and (HMPREF9289_RS03805 or HMPREF9289_RS04645) | -
Fructose-Bisphosphate Aldolase | D-Fructose 1,6-bisphosphate <-> Dihydroxyacetone phosphate + Glyceraldehyde 3-phosphate | cytosol | 4.1.2.13 | 866773.4.739_5.peg | -
Triose-Phosphate Isomerase | Dihydroxyacetone phosphate <-> Glyceraldehyde 3-phosphate | cytosol | 5.3.1.1 | 866773.4.248_45.peg | -
Glyceraldehyde-3-Phosphate Dehydrogenase | Glyceraldehyde 3-phosphate + Nicotinamide adenine dinucleotide + hydrogenphosphate <-> 3-Phospho-D-glyceroyl phosphate + proton + Nicotinamide adenine dinucleotide - reduced | cytosol | 1.2.1.12, 1.2.1.59 | - | -
Phosphoglycerate Kinase | 3-Phospho-D-glycerate + ATP <-> 3-Phospho-D-glyceroyl phosphate + ADP | cytosol | 2.7.2.3 | 866773.4.249_30.peg | -
Fructose-Bisphosphatase | D-Fructose 1,6-bisphosphate + Water -> D-Fructose 6-phosphate + hydrogenphosphate | cytosol | 3.1.3.11 | 866773.4.1350_9.peg | -
beta-D-Glucose 6-phosphate ketol-isomerase | beta-D-glucose 6-phosphate <-> D-Fructose 6-phosphate | cytosol | 5.3.1.9 | HMPREF9289_RS04585 | -
Phosphofructokinase | ATP + D-Fructose 6-phosphate -> ADP + D-Fructose 1,6-bisphosphate + proton | cytosol | 2.7.1.11 | 866773.4.1463_22.peg | -
Pyrophosphate--fructose 6-phosphate 1-phosphotransferase, beta subunit (EC 2.7.1.90) | D-Fructose 6-phosphate + Diphosphate -> D-Fructose 1,6-bisphosphate + proton + hydrogenphosphate | cytosol | 2.7.1.90 | 866773.4.1378_26.peg | -
Glucose-6-Phosphate Isomerase | D-Glucose 6-phosphate <-> D-Fructose 6-phosphate | cytosol | 5.3.1.9 | 866773.4.898_27.peg | -
glucose-1-phosphate adenylyltransferase | ATP + D-Glucose 1-phosphate + proton -> ADP alpha-D-glucoside(2-) + Diphosphate | cytosol | 2.7.7.27 | HMPREF9289_RS07625 and HMPREF9289_RS07630 | -
pyruvate dehydrogenase (dihydrolipoamide dehydrogenase) | dihydrolipoamide + Nicotinamide adenine dinucleotide -> proton + lipoamide + Nicotinamide adenine dinucleotide - reduced | cytosol | 1.8.1.4 | HMPREF9289_RS07105 | -
Phosphofructokinase | ATP + D-Tagatose 6-phosphate -> ADP + proton + D-Tagatose 1,6-biphosphate | cytosol | 2.7.1.11 | (HMPREF9289_RS04450 and (HMPREF9289_RS03805 or HMPREF9289_RS04645)) or HMPREF9289_RS07450 | -
Phosphoglycerate Mutase | D-Glycerate 2-phosphate <-> 3-Phospho-D-glycerate | cytosol | 5.4.2.1, 5.4.2.11, 5.4.2.12 | 866773.4.247_34.peg | -
Phosphoglucomutase | D-Glucose 1-phosphate <-> D-Glucose 6-phosphate | cytosol | 5.4.2.2, 5.4.2.5, 5.4.2.8 | - | -
alpha-D-Glucose 6-phosphate ketol-isomerase | D-Glucose 6-phosphate <-> beta-D-glucose 6-phosphate | cytosol | 5.3.1.9 | HMPREF9289_RS04585 | -

Subsystem: Glycolysis/gluconeogenesis